Starch biosynthesis

Organism: Solanum tuberosum
Source: Plant Reactome R-STU-1119477; GO: starch biosynthetic process (GO:0019252)

Inferred computationally, by protein orthology, from the curated rice pathway; names of forms and residue numbers follow that pathway's proteins.

Part of: Carbohydrate metabolism; Root gravitropism; Regulatory network of nutrient accumulation

Steps, following the curated links (steps without a link are placed after those that make their inputs):

Step 1. Glucose-6-phosphate/phosphate transport
G6P [cytosol] -> G6P [amyloplast]
Catalysed by: Homologues of OsGPT1 [amyloplast], glucose-6-phosphate transmembrane transporter activity
Where:
  G6P = alpha-D-glucose 6-phosphate(2-)
  Homologues of OsGPT1 = any of LOC102578523, LOC102579861, LOC102582859, LOC102577730

Step 2. Phosphoglucomutase (plastid stroma)
G6P -> G1P
Compartment: amyloplast
Catalysed by: LOC102592762, phosphoglucomutase activity (EC 5.4.2.2)
Where:
  G1P = alpha-D-glucose 1-phosphate(2-)
Follows, from another pathway: UTP--glucose-1-phosphate uridylyltransferase (in Galactose degradation II)

Step 3. Glucose-1-phosphate adenylyltransferase (amyloplast)
G1P + ATP + H+ -> PPi + ADP-alpha-D-glucose
Compartment: amyloplast
Catalysed by: AGPase-amyloplast-located, glucose-1-phosphate adenylyltransferase activity (EC 2.7.7.27)
Where:
  ADP-alpha-D-glucose = ADP alpha-D-glucoside
  AGPase-amyloplast-located = complex of 2 Homologues of AGPS1, 2 AGPL
  Homologues of AGPS1 = any of LOC102577790, LOC102592916
  AGPL = any of PGSC0003DMG400009026, Homologues of AGPL3
  Homologues of AGPL3 = any of PGSC0003DMG400000735, LOC102600909

Step 4. Starch synthase (amyloplast)
ADP-alpha-D-glucose + (1,4-alpha-glycosyl)n -> (1,4-alpha-glycosyl)n + ADP + H+
Compartment: amyloplast
Catalysed by: soluble Starch Synthase (SSs), alpha-1,4-glucan glucosyltransferase (ADP-glucose donor) activity (EC 2.4.1.21)
Where:
  (1,4-alpha-glycosyl)n = (1->4)-alpha-D-glucan
  soluble Starch Synthase (SSs) = any of SS2, PGSC0003DMG400008322, LOC102600045
Followed by: step 5

Step 5. Amylopectin formation is catalyzed by the starch branching enzyme (SBE), starch de-branching (DBE) enzymes/Isoamylase (ISA), and pullulanase.
(1,4-alpha-glycosyl)n -> amylopectin
Compartment: amyloplast
Catalysed by: SBE and DBE enzymes, 1,4-alpha-glucan branching enzyme activity (EC 2.4.1.18)
Where:
  SBE and DBE enzymes = any of SBE1 (PGSC0003DMG400009981), ISA2 (LOC102577931)

Step 6. Amylose biosynthesis by Granule-Bound Starch Synthase (GBSS)
ADP-alpha-D-glucose + (1,4-alpha-glycosyl)n -> amylose + ADP + H+
Compartment: amyloplast
Catalysed by: granule-bound Starch Synthase (GBSS), alpha-1,4-glucan glucosyltransferase (ADP-glucose donor) activity (EC 2.4.1.21)
Where:
  granule-bound Starch Synthase (GBSS) = any of granule-bound starch synthase 1 (GBSSI, or Waxy), GBSS

Step 7. ADP-glucose pyrophosphorylase (AGPase)
G1P + H+ + ATP -> ADP-D-glucose + PPi
Compartment: cytosol
Catalysed by: AGPase-cytosolic, glucose-1-phosphate adenylyltransferase activity (EC 2.7.7.27)
Where:
  ADP-D-glucose = ADP alpha-D-glucoside
  AGPase-cytosolic = complex of 2 Homologues of AGPL2, 2 Homologues of AGPS2
  Homologues of AGPL2 = any of PGSC0003DMG400000735, LOC102600909
  Homologues of AGPS2 = any of LOC102577790, LOC102592916

Participating genes (16): GBSS, LOC102577730, LOC102577790, LOC102577931, LOC102578523, LOC102579861, LOC102582859, LOC102592762, LOC102592916, LOC102600045, LOC102600909, PGSC0003DMG400000735, PGSC0003DMG400008322, PGSC0003DMG400009026, PGSC0003DMG400009981, SS2